A KEGG organism pathway
Organism: Prochlorococcus sp. MIT 0604 (Prokaryotes > Bacteria > Cyanobacteriota > Prochlorococcus)
Projected from a reference pathway through KEGG orthologs, so not all of it need apply to this organism.

## Reaction sequence 1
1. Pyruvate + Thiamin diphosphate => 2-(alpha-Hydroxyethyl)thiamine diphosphate. Pyruvate + Thiamin diphosphate <=> 2-(alpha-Hydroxyethyl)thiamine diphosphate + CO2 (R00014, EC 1.2.4.1). Catalysed by pyruvate dehydrogenase E1 component subunit alpha: EW14_1590; pyruvate dehydrogenase E1 component subunit beta: EW14_0960.
2. 2-(alpha-Hydroxyethyl)thiamine diphosphate + Enzyme N6-(lipoyl)lysine <=> [Dihydrolipoyllysine-residue acetyltransferase] S-acetyldihydrolipoyllysine + Thiamin diphosphate (R03270, EC 1.2.4.1). Catalysed by pyruvate dehydrogenase E1 component subunit alpha: EW14_1590; pyruvate dehydrogenase E1 component subunit beta: EW14_0960.
3. [Dihydrolipoyllysine-residue acetyltransferase] S-acetyldihydrolipoyllysine <=> Acetyl-CoA + Enzyme N6-(dihydrolipoyl)lysine. Acetyl-CoA + Enzyme N6-(dihydrolipoyl)lysine <=> CoA + [Dihydrolipoyllysine-residue acetyltransferase] S-acetyldihydrolipoyllysine (R02569, EC 2.3.1.12). Catalysed by pyruvate dehydrogenase E2 component (dihydrolipoyllysine-residue acetyltransferase): EW14_0442.
* Alternative to steps 1-3: Pyruvate => Acetyl-CoA. Pyruvate + CoA + NAD+ <=> Acetyl-CoA + CO2 + NADH + H+ (R00209, EC 1.2.1.104). Catalysed by pyruvate dehydrogenase E1 component subunit alpha: EW14_1590; pyruvate dehydrogenase E1 component subunit beta: EW14_0960; dihydrolipoyl dehydrogenase: EW14_1600; pyruvate dehydrogenase E2 component (dihydrolipoyllysine-residue acetyltransferase): EW14_0442.
4. Enzyme N6-(dihydrolipoyl)lysine <=> Enzyme N6-(lipoyl)lysine. Enzyme N6-(dihydrolipoyl)lysine + NAD+ <=> Enzyme N6-(lipoyl)lysine + NADH + H+ (R07618, EC 1.8.1.4). Catalysed by dihydrolipoyl dehydrogenase: EW14_1600.

## Further reactions
* Phosphoenolpyruvate => Oxaloacetate. Orthophosphate + Oxaloacetate <=> H2O + Phosphoenolpyruvate + CO2 (R00345, EC 4.1.1.31). Catalysed by phosphoenolpyruvate carboxylase: EW14_1933.
* Phosphoenolpyruvate => Pyruvate. ATP + Pyruvate <=> ADP + Phosphoenolpyruvate (R00200, EC 2.7.1.40). Catalysed by pyruvate kinase: EW14_0980.
* Acetate <=> Acetyl adenylate. ATP + Acetate <=> Diphosphate + Acetyl adenylate (R00316, EC 6.2.1.1). Catalysed by acetyl-CoA synthetase: EW14_0664.
* Acetyl adenylate <=> Acetyl-CoA. Acetyl adenylate + CoA <=> AMP + Acetyl-CoA (R00236, EC 6.2.1.1). Catalysed by acetyl-CoA synthetase: EW14_0664.
* Acetyl-CoA => Malonyl-CoA. ATP + Acetyl-CoA + HCO3- <=> ADP + Orthophosphate + Malonyl-CoA (R00742, EC 6.4.1.2). Catalysed by acetyl-CoA carboxylase, biotin carboxylase subunit: EW14_0079; acetyl-CoA carboxylase carboxyl transferase subunit alpha: EW14_0580; acetyl-CoA carboxylase carboxyl transferase subunit beta: EW14_0876; acetyl-CoA carboxylase biotin carboxyl carrier protein: EW14_0027.
* Acetyl-CoA => alpha-Isopropylmalate. alpha-Isopropylmalate + CoA <=> Acetyl-CoA + 3-Methyl-2-oxobutanoic acid + H2O (R01213, EC 2.3.3.13). Catalysed by 2-isopropylmalate synthase: EW14_1205.
* Phosphoenolpyruvate => Pyruvate. Nucleoside triphosphate + Pyruvate <=> NDP + Phosphoenolpyruvate (R02320, EC 2.7.1.40). Catalysed by pyruvate kinase: EW14_0980.
* (S)-Malate <=> Fumarate. (S)-Malate <=> Fumarate + H2O (R01082, EC 4.2.1.2). Catalysed by fumarate hydratase, class II: EW14_1806.
* (S)-Malate <=> Oxaloacetate. (S)-Malate + FAD <=> Oxaloacetate + FADH2 (R01257, EC 1.1.5.4). Catalysed by malate dehydrogenase (quinone): EW14_0457.
* Acetaldehyde <=> Acetate. Acetaldehyde + NAD+ + H2O <=> Acetate + NADH + H+ (R00710, EC 1.2.1.3). Catalysed by aldehyde dehydrogenase (NAD+): EW14_0378.
* (R)-S-Lactoylglutathione => (R)-Lactate. (R)-S-Lactoylglutathione + H2O <=> Glutathione + (R)-Lactate (R01736, EC 3.1.2.6). Catalysed by hydroxyacylglutathione hydrolase: EW14_0605.
* (R)-S-Lactoylglutathione <=> Methylglyoxal. (R)-S-Lactoylglutathione <=> Glutathione + Methylglyoxal (R02530, EC 4.4.1.5). Catalysed by lactoylglutathione lyase: EW14_0699.

The pathway described above: Pyruvate metabolism - Prochlorococcus sp. MIT 0604
KEGG pathway prc00620
Class: Metabolism > Carbohydrate metabolism

## Modules complete in this genome
* Pyruvate oxidation, pyruvate => acetyl-CoA (M00307)
